IMP biosynthesis via de novo pathway in Trichechus manatus latirostris

Class: Purine metabolism. Proteins placed by automatic annotation (unreviewed entries).

Sub-pathway: 5-amino-1-(5-phospho-D-ribosyl)imidazole from N(2)-formyl-N(1)-(5-phospho-D-ribosyl)glycinamide
Step 2 of 2: phosphoribosylformylglycinamidine cyclo-ligase (EC 6.3.3.1); phosphoribosylamine--glycine ligase (EC 6.3.4.13); phosphoribosylglycinamide formyltransferase 1 (EC 2.1.2.2). Genes: GART (A0A2Y9E4G0)
  2-formamido-N(1)-(5-O-phospho-beta-D-ribosyl)acetamidine + ATP = 5-amino-1-(5-phospho-beta-D-ribosyl)imidazole + ADP + phosphate + H(+) [RHEA:23032]
  5-phospho-beta-D-ribosylamine + glycine + ATP = N(1)-(5-phospho-beta-D-ribosyl)glycinamide + ADP + phosphate + H(+) [RHEA:17453]
  N(1)-(5-phospho-beta-D-ribosyl)glycinamide + (6R)-10-formyltetrahydrofolate = N(2)-formyl-N(1)-(5-phospho-beta-D-ribosyl)glycinamide + (6S)-5,6,7,8-tetrahydrofolate + H(+) [RHEA:15053]

Sub-pathway: 5-amino-1-(5-phospho-D-ribosyl)imidazole-4-carboxamide from 5-amino-1-(5-phospho-D-ribosyl)imidazole-4-carboxylate
Step 2 of 2: adenylosuccinate lyase (EC 4.3.2.2). Genes: ADSL (A0A2Y9QS12)
  N(6)-(1,2-dicarboxyethyl)-AMP = fumarate + AMP [RHEA:16853]
  (2S)-2-[5-amino-1-(5-phospho-beta-D-ribosyl)imidazole-4-carboxamido]succinate = 5-amino-1-(5-phospho-beta-D-ribosyl)imidazole-4-carboxamide + fumarate [RHEA:23920]
Step 2 of 2: adenylosuccinate lyase (EC 4.3.2.2). Genes: ADSL (A0A2Y9DFY3)
  (2S)-2-[5-amino-1-(5-phospho-beta-D-ribosyl)imidazole-4-carboxamido]succinate = 5-amino-1-(5-phospho-beta-D-ribosyl)imidazole-4-carboxamide + fumarate [RHEA:23920]
  N(6)-(1,2-dicarboxyethyl)-AMP = fumarate + AMP [RHEA:16853]

Sub-pathway: IMP from 5-formamido-1-(5-phospho-D-ribosyl)imidazole-4-carboxamide
Step 1 of 1: IMP cyclohydrolase (EC 3.5.4.10); phosphoribosylaminoimidazolecarboxamide formyltransferase (EC 2.1.2.3). Genes: ATIC (A0A2Y9DKH0)
  IMP + H2O = 5-formamido-1-(5-phospho-D-ribosyl)imidazole-4-carboxamide [RHEA:18445]
  (6R)-10-formyltetrahydrofolate + 5-amino-1-(5-phospho-beta-D-ribosyl)imidazole-4-carboxamide = 5-formamido-1-(5-phospho-D-ribosyl)imidazole-4-carboxamide + (6S)-5,6,7,8-tetrahydrofolate [RHEA:22192]
  10-formyldihydrofolate + 5-amino-1-(5-phospho-beta-D-ribosyl)imidazole-4-carboxamide = 5-formamido-1-(5-phospho-D-ribosyl)imidazole-4-carboxamide + 7,8-dihydrofolate [RHEA:59144]

Sub-pathway: N(1)-(5-phospho-D-ribosyl)glycinamide from 5-phospho-alpha-D-ribose 1-diphosphate
Step 1 of 2: amidophosphoribosyltransferase (EC 2.4.2.14). Genes: PPAT (A0A2Y9DXI7)
  5-phospho-beta-D-ribosylamine + L-glutamate + diphosphate = 5-phospho-alpha-D-ribose 1-diphosphate + L-glutamine + H2O [RHEA:14905]

Not placed at a step:
Other members. Genes: PFAS (A0A2Y9DKD0), PAICS (A0A2Y9DYG2)
